CREB3 factors activate genes

Organism: Mus musculus
Source: Reactome R-MMU-8874211

Inferred computationally, by protein orthology, from the curated human pathway; names of forms and residue numbers follow that pathway's proteins.

Part of: Unfolded Protein Response (UPR)

Evidence (PubMed): 25821458, 21454302, 21711675, 21438114

Steps, following the curated links (steps without a link are placed after those that make their inputs):

Step 1: CREB3L3 translocates from the endoplasmic reticulum membrane to the Golgi membrane
Equation: Creb3l3(1-461) [endoplasmic reticulum membrane] => Creb3l3(1-461) [Golgi membrane]
Evidence (PubMed): 16236796, 19883396, 16469704, 17875199
Leads to: step 2

Step 2: MBTPS1 (S1P) cleaves CREB3L3
Equation: Creb3l3(1-461) => Creb3l3(1-364) + Creb3l3(365-461)
Compartment: Golgi membrane
Catalyst: Mbtps1, serine-type endopeptidase activity (EC 3.4.21.-)
Evidence (PubMed): 19883396, 16469704, 17875199
Leads to: step 3

Step 3: MBTPS2 (S2P) cleaves CREB3L3
Equation: Creb3l3(1-364) [Golgi membrane] => Creb3l3(324-364) [Golgi membrane] + Creb3l3(1-323) [cytosol]
Catalyst: MBTPS2 [Golgi membrane], metalloendopeptidase activity (EC 3.4.24.-)
Evidence (PubMed): 16469704, 17875199
Leads to: step 4

Step 4: CREB3L3 translocates from the cytosol to the nucleus
Equation: Creb3l3(1-323) [cytosol] => Creb3l3(1-323) [nucleoplasm]
Evidence (PubMed): 19883396, 11353085, 17875199

Step 5: CREBRF binds CREB3
Equation: CREBRF + CREB3(1-256) => CREB3:CREBRF
Compartment: nucleoplasm
Where:
  CREB3:CREBRF = complex of CREBRF, CREB3(1-256)
Evidence (PubMed): 18391022

Step 6: MBTPS1 (S1P) cleaves CREB3
Equation: CREB3 => CREB3(292-371) + CREB3(1-291)
Compartment: Golgi membrane
Catalyst: Mbtps1, serine-type endopeptidase activity (EC 3.4.21.-)
Evidence (PubMed): 16236796, 20546900, 16940180, 12138176

Participating genes (5): Creb3, Creb3l3, Crebrf, Mbtps1, Mbtps2